Protein biosynthesis > ribosome biogenesis > large ribosomal subunit (LSU) > LSU processome > pre-60S ribosomal subunit nuclear assembly > assembly factor (NLE)
Tripterygium wilfordii, MapMan bin assignment (PLAZA 5.0)

Identifier: 17.1.2.2.1.12
Parent bin: Protein biosynthesis > ribosome biogenesis > large ribosomal subunit (LSU) > LSU processome > pre-60S ribosomal subunit nuclear assembly

Genes assigned to this bin (2):
- TWI32G0899
- TWI34G0860
